One subsystem of EMBL GEMs Inquilinus limosus, a genome-scale metabolic model of Inquilinus limosus: 3 reactions and 8 genes.
The model file names no subsystems; reactions are grouped by the subsystem or pathway that their identifiers have in BiGG, VMH, KEGG or MetaCyc, so a group may be only a fragment of its pathway.

reaction | equation | compartment | EC | gene rule | PMID
Acyl-CoA dehydrogenase (butanoyl-CoA) | Crotonoyl-CoA + H+ + Nicotinamide adenine dinucleotide - reduced -> Butanoyl-CoA + Nicotinamide adenine dinucleotide | cytosol | 1.3.99.2 | WP_088150704.1 or WP_088151167.1 or WP_088151725.1 | -
Acyl-CoA dehydrogenase (hexanoyl-CoA) | H+ + Trans-Hex-2-enoyl-CoA + Nicotinamide adenine dinucleotide - reduced -> Hexanoyl-CoA (n-C6:0CoA) + Nicotinamide adenine dinucleotide | cytosol | 1.3.1.44 | WP_088151167.1 | -
Fatty acid  CoA ligase  tetradecanoate | ATP + Coenzyme A + Tetradecanoate (n-C14:0) -> AMP + Diphosphate + Tetradecanoyl-CoA (n-C14:0CoA) | cytosol | - | WP_088152452.1 or WP_088153201.1 or WP_088154116.1 or WP_088154700.1 or WP_088155820.1 | -

Genes: WP_088150704.1, WP_088151167.1, WP_088151725.1, WP_088152452.1, WP_088153201.1, WP_088154116.1, WP_088154700.1, WP_088155820.1

Subsystem: Fatty Acid Degradation